Virion - Adenovirus - Chroicocephalus ridibundus (black-headed gull)
KEGG pathway crid03267
Organism: Chroicocephalus ridibundus (black-headed gull) (Eukaryotes > Animals > Birds > other Neoaves)
Genes are placed on KEGG's reference pathway by orthology. The organism may not use every step.
Only part of this genome's gene assignments is listed here.
Class: Genetic Information Processing > Information processing in viruses

Genes
* CD80 (134521606): (RefSeq) T-lymphocyte activation antigen CD80 [K05412]
* CD86 (134523994): (RefSeq) LOW QUALITY PROTEIN: T-lymphocyte activation antigen CD86 [K05413]
* CXADR (134521170): coxsackievirus and adenovirus receptor [K06788]
